heme b biosynthesis I (aerobic) in Ectocarpus subulatus
Subsystem of phaeogem Ectocarpus subulatus, a genome-scale metabolic model of Ectocarpus subulatus. It holds 4 reactions and 21 genes.

- protoheme + 2 H+ <=> protoporphyrin IX + Fe2+ in the cytosol. Protoporphyrin ferro-lyase, encoded by (EsuBft91_10) or (EsuBft78_17) or (EsuBft78_16) or (EsuBft78_20) or (EsuBft78_18) or (EsuBft78_19).
- uroporphyrinogen-III + 4 H+ => coproporphyrinogen III + 4 CO2 in the cytosol. uroporphyrinogen decarboxylase, encoded by (EsuBft217_38) or (EsuBft53_13) or (EsuBft53_12) or (EsuBft1488_3) or (EsuBft53_16) or (EsuBft53_15) or (EsuBft53_14).
- coproporphyrinogen III + dioxygen + 2 H+ => protoporphyrinogen IX + 2 CO2 + 2 H2O in the cytosol. Coproporphyrinogen:oxygen oxidoreductase(decarboxylating), encoded by (EsuBft1029_6) or (EsuBft1957_2) or (EsuBft3252_2) or (EsuBft1029_7).
- protoporphyrinogen IX + 3 dioxygen => protoporphyrin IX + 3 hydrogen peroxide in the cytosol. Protoporphyrinogen-IX:oxygen oxidoreductase, encoded by (EsuBft431_23) or (EsuBft4919_2) or (EsuBft545_16) or (EsuBft545_17).

Genes: EsuBft91_10, EsuBft78_17, EsuBft78_16, EsuBft78_20, EsuBft78_18, EsuBft78_19, EsuBft431_23, EsuBft4919_2, EsuBft545_16, EsuBft545_17, EsuBft1029_6, EsuBft1957_2, EsuBft3252_2, EsuBft1029_7, EsuBft217_38, EsuBft53_13, EsuBft53_12, EsuBft1488_3, EsuBft53_16, EsuBft53_15, EsuBft53_14